Organism: Lactuca sativa
Source: MapMan bin assignment (PLAZA 5.0)

Genes assigned to this bin (3):
- Lsat_1_v5_gn_4_153340
- Lsat_1_v5_gn_4_153620
- Lsat_1_v5_gn_9_41360

MapMan bin: Solute transport > carrier-mediated transport > MFS superfamily > solute transporter (UNE2)
Identifier: 24.2.2.17
Parent bin: Solute transport > carrier-mediated transport > MFS superfamily
